L-tryptophan biosynthesis in Pyrinomonas methylaliphatogenes

Class: Amino-acid biosynthesis. Proteins placed by automatic annotation (unreviewed entries).

Sub-pathway: L-tryptophan from chorismate
Step 2 of 5: anthranilate phosphoribosyltransferase (EC 2.4.2.18). Genes: trpD (PYK22_01724, A0A0B6WWP9)
  N-(5-phospho-beta-D-ribosyl)anthranilate + diphosphate = 5-phospho-alpha-D-ribose 1-diphosphate + anthranilate [RHEA:11768]
Step 3 of 5: phosphoribosylanthranilate isomerase (EC 5.3.1.24). Genes: trpF (PYK22_02334, A0A0B6X005)
  N-(5-phospho-beta-D-ribosyl)anthranilate = 1-(2-carboxyphenylamino)-1-deoxy-D-ribulose 5-phosphate [RHEA:21540]
Step 4 of 5: indole-3-glycerol-phosphate synthase (EC 4.1.1.48). Genes: trpC (PYK22_01723, A0A0B6WYA2)
  1-(2-carboxyphenylamino)-1-deoxy-D-ribulose 5-phosphate + H(+) = (1S,2R)-1-C-(indol-3-yl)glycerol 3-phosphate + CO2 + H2O [RHEA:23476]
Step 5 of 5: tryptophan synthase (EC 4.2.1.20). Genes: trpA (PYK22_02331, A0A0B6X161), trpB (PYK22_02332, A0A0B6X1Q9)
  (1S,2R)-1-C-(indol-3-yl)glycerol 3-phosphate + L-serine = D-glyceraldehyde 3-phosphate + L-tryptophan + H2O [RHEA:10532]
